Pathway: Glycine, serine and threonine metabolism - Sphingomonas hengshuiensis
KEGG pathway sphi00260
Organism: Sphingomonas hengshuiensis (Prokaryotes > Bacteria > Alphaproteobacteria > Sphingomonas)
Derived from the reference map by orthology, which does not show that the pathway is active here.
Class: Metabolism > Amino acid metabolism

Serine is derived from 3-phospho-D-glycerate, an intermediate of glycolysis, and glycine is derived from serine. Threonine is an essential amino acid, which animals cannot synthesize. In bacteria and plants, threonine is derived from aspartate.

## Threonine biosynthesis, aspartate => homoserine => threonine (module M00018, complete in this genome)
1) L-Aspartate => 4-Phospho-L-aspartate. ATP + L-Aspartate <=> ADP + 4-Phospho-L-aspartate (R00480, EC 2.7.2.4). Catalysed by aspartate kinase: TS85_04675, TS85_20535.
2) 4-Phospho-L-aspartate => L-Aspartate 4-semialdehyde. L-Aspartate 4-semialdehyde + Orthophosphate + NADP+ <=> 4-Phospho-L-aspartate + NADPH + H+ (R02291, EC 1.2.1.11). Catalysed by aspartate-semialdehyde dehydrogenase: TS85_09310.
3) L-Aspartate 4-semialdehyde <=> L-Homoserine. L-Homoserine + NAD+ <=> L-Aspartate 4-semialdehyde + NADH + H+ (R01773, EC 1.1.1.3). Catalysed by homoserine dehydrogenase: TS85_17760. Alternatively: L-Homoserine + NADP+ <=> L-Aspartate 4-semialdehyde + NADPH + H+ (R01775, EC 1.1.1.3). Catalysed by homoserine dehydrogenase: TS85_17760.
4) L-Homoserine => O-Phospho-L-homoserine. ATP + L-Homoserine <=> ADP + O-Phospho-L-homoserine (R01771, EC 2.7.1.39). Catalysed by homoserine kinase type II: TS85_02520.
5) O-Phospho-L-homoserine => L-Threonine. O-Phospho-L-homoserine + H2O <=> L-Threonine + Orthophosphate (R01466, EC 4.2.3.1). Catalysed by threonine synthase: TS85_16880.

## Ectoine biosynthesis, aspartate => ectoine (module M00033, complete in this genome)
1) L-Aspartate => 4-Phospho-L-aspartate. Reaction R00480 (TS85_04675, TS85_20535), as in step 1 of module M00018.
2) 4-Phospho-L-aspartate => L-Aspartate 4-semialdehyde. Reaction R02291 (TS85_09310), as in step 2 of module M00018.
3) L-Aspartate 4-semialdehyde => L-2,4-Diaminobutanoate. L-Glutamate + L-Aspartate 4-semialdehyde <=> 2-Oxoglutarate + L-2,4-Diaminobutanoate (R06977, EC 2.6.1.76). Catalysed by diaminobutyrate-2-oxoglutarate transaminase: TS85_04690.
4) L-2,4-Diaminobutanoate => N(gamma)-Acetyldiaminobutyrate. L-2,4-Diaminobutanoate + Acetyl-CoA <=> N(gamma)-Acetyldiaminobutyrate + CoA (R06978, EC 2.3.1.178). Catalysed by L-2,4-diaminobutyric acid acetyltransferase: TS85_04695.
5) N(gamma)-Acetyldiaminobutyrate => Ectoine. N(gamma)-Acetyldiaminobutyrate <=> H2O + Ectoine (R06979, EC 4.2.1.108). Catalysed by L-ectoine synthase: TS85_04685.

## Serine biosynthesis, glycerate-3P => serine (module M00020, complete in this genome)
1) 3-Phospho-D-glycerate <=> 3-Phosphonooxypyruvate. 3-Phospho-D-glycerate + NAD+ <=> 3-Phosphonooxypyruvate + NADH + H+ (R01513, EC 1.1.1.95). Catalysed by D-3-phosphoglycerate dehydrogenase / 2-oxoglutarate reductase: TS85_01800.
2) 3-Phosphonooxypyruvate <=> O-Phospho-L-serine. O-Phospho-L-serine + 2-Oxoglutarate <=> 3-Phosphonooxypyruvate + L-Glutamate (R04173, EC 2.6.1.52). Catalysed by phosphoserine aminotransferase: TS85_01795.
3) O-Phospho-L-serine => L-Serine. O-Phospho-L-serine + H2O <=> L-Serine + Orthophosphate (R00582, EC 3.1.3.3). Catalysed by phosphoserine phosphatase: TS85_11895.

## Glycine cleavage system (module M00621, complete in this genome)
1) Glycine + Lipoylprotein <=> [Protein]-S8-aminomethyldihydrolipoyllysine + CO2 (R03425, EC 1.4.4.2). Catalysed by glycine cleavage system P protein (glycine dehydrogenase) subunit 1: TS85_02545; glycine cleavage system P protein (glycine dehydrogenase) subunit 2: TS85_02550.
2) [Protein]-S8-aminomethyldihydrolipoyllysine + Tetrahydrofolate <=> Dihydrolipoylprotein + 5,10-Methylenetetrahydrofolate + Ammonia (R04125, EC 2.1.2.10). Catalysed by glycine cleavage system T protein (aminomethyltransferase): TS85_02535.
3) Dihydrolipoylprotein => Lipoylprotein. Dihydrolipoylprotein + NAD+ <=> Lipoylprotein + NADH + H+ (R03815, EC 1.8.1.4). Catalysed by dihydrolipoyl dehydrogenase: TS85_15610, TS85_21430.
4) From the substrate of step 2: Glycine + Tetrahydrofolate => Ammonia + 5,10-Methylenetetrahydrofolate. Glycine + Tetrahydrofolate + NAD+ <=> 5,10-Methylenetetrahydrofolate + Ammonia + CO2 + NADH + H+ (R01221, EC 1.4.1.27). Catalysed by glycine cleavage system P protein (glycine dehydrogenase) subunit 1: TS85_02545; glycine cleavage system P protein (glycine dehydrogenase) subunit 2: TS85_02550; dihydrolipoyl dehydrogenase: TS85_15610, TS85_21430; glycine cleavage system T protein (aminomethyltransferase): TS85_02535; glycine cleavage system H protein: TS85_02540.

## Further reactions
- Glycine <=> L-Serine. 5,10-Methylenetetrahydrofolate + Glycine + H2O <=> Tetrahydrofolate + L-Serine (R00945, EC 2.1.2.1). Catalysed by glycine hydroxymethyltransferase: glyA (TS85_21790).
- L-Serine => Pyruvate. L-Serine <=> Pyruvate + Ammonia (R00220, EC 4.3.1.19). Catalysed by threonine dehydratase: TS85_12060, TS85_15565, TS85_18650.
- Ectoine => 5-Hydroxyectoine. Ectoine + 2-Oxoglutarate + Oxygen <=> 5-Hydroxyectoine + Succinate + CO2 (R08050, EC 1.14.11.55). Catalysed by ectoine hydroxylase: TS85_04680.
- L-Threonine <=> Glycine. L-Threonine <=> Glycine + Acetaldehyde (R00751, EC 4.1.2.48). Catalysed by threonine aldolase: TS85_16740.
- Aminoacetone => Methylglyoxal. Aminoacetone + H2O + Oxygen <=> Methylglyoxal + Ammonia + Hydrogen peroxide (R02529, EC 1.4.3.4). Catalysed by monoamine oxidase: TS85_06280, TS85_19720.
- Glycine => 5-Aminolevulinate. Succinyl-CoA + Glycine <=> 5-Aminolevulinate + CoA + CO2 (R00830, EC 2.3.1.37). Catalysed by 5-aminolevulinate synthase: TS85_21815, TS85_22945.
- Glycine <=> L-Allothreonine. L-Allothreonine <=> Glycine + Acetaldehyde (R06171, EC 4.1.2.48). Catalysed by threonine aldolase: TS85_16740.
- L-Threonine => 2-Oxobutanoate. L-Threonine <=> 2-Oxobutanoate + Ammonia (R00996, EC 4.3.1.19). Catalysed by threonine dehydratase: TS85_12060, TS85_15565, TS85_18650.
- L-Serine => Phosphatidylserine. CDP-diacylglycerol + L-Serine <=> CMP + Phosphatidylserine (R01800, EC 2.7.8.8). Catalysed by CDP-diacylglycerol---serine O-phosphatidyltransferase: TS85_07130.
- L-Serine => L-Tryptophan. L-Serine + Indoleglycerol phosphate <=> L-Tryptophan + D-Glyceraldehyde 3-phosphate + H2O (R02722, EC 4.2.1.20). Catalysed by tryptophan synthase alpha chain: trpA (TS85_06925); tryptophan synthase beta chain: TS85_06930.
- D-Glycerate => 3-Phospho-D-glycerate. ATP + D-Glycerate <=> ADP + 3-Phospho-D-glycerate (R01514, EC 2.7.1.31). Catalysed by D-glycerate 3-kinase: TS85_14510.
- 2-Phospho-D-glycerate <=> 3-Phospho-D-glycerate (R01518, EC 5.4.2.11). Catalysed by 2,3-bisphosphoglycerate-dependent phosphoglycerate mutase: gpmA (TS85_22270).

## Modules complete in this genome
- Serine biosynthesis, glycerate-3P => serine (M00020)
- Ectoine biosynthesis, aspartate => ectoine (M00033)
- Threonine biosynthesis, aspartate => homoserine => threonine (M00018)
- Glycine cleavage system (M00621)
